L-phenylalanine biosynthesis in Christiangramia fulva

Class: Amino-acid biosynthesis. Proteins placed by automatic annotation (unreviewed entries).

Sub-pathway: phenylpyruvate from prephenate
Step 1 of 1: prephenate dehydratase (EC 4.2.1.51); chorismate mutase (EC 5.4.99.5). Genes: C7S20_09575 (A0A2R3Z5H9)
  prephenate + H(+) = 3-phenylpyruvate + CO2 + H2O [RHEA:21648]
  chorismate = prephenate [RHEA:13897]
